Organism: Saccharopolyspora aridisoli. Proteins placed by automatic annotation (unreviewed entries).

Sub-pathway: (S)-3-hydroxy-3-methylglutaryl-CoA from (R)-mevalonate
Step 1 of 1: hydroxymethylglutaryl-CoA reductase (EC 1.1.1.88). Genes: E1161_16525 (A0A4R4UMM1)
  (R)-mevalonate + 2 NAD(+) + CoA = (3S)-3-hydroxy-3-methylglutaryl-CoA + 2 NADH + 2 H(+) [RHEA:14833]

Pathway: (R)-mevalonate degradation (metabolic intermediate metabolism) in Saccharopolyspora aridisoli.
